A KEGG organism pathway
Organism: Sulfolobales archaeon HS-7 (Prokaryotes > Archaea > Thermoproteota > unclassified Sulfolobales)
Projected from a reference pathway through KEGG orthologs, so not all of it need apply to this organism.

## Reactions
  Ammonia => L-Glutamine. ATP + L-Glutamate + Ammonia <=> ADP + Orthophosphate + L-Glutamine (R00253, EC 6.3.1.2). Catalysed by glutamine synthetase: HS7_18440, HS7_16160.
  L-Glutamate <=> Ammonia. L-Glutamate + NAD+ + H2O <=> 2-Oxoglutarate + Ammonia + NADH + H+ (R00243, EC 1.4.1.3). Catalysed by glutamate dehydrogenase (NAD(P)+): HS7_04810, HS7_10550.
  L-Glutamate <=> Ammonia. L-Glutamate + NADP+ + H2O <=> 2-Oxoglutarate + Ammonia + NADPH + H+ (R00248, EC 1.4.1.3). Catalysed by glutamate dehydrogenase (NAD(P)+): HS7_04810, HS7_10550.

## Compounds on the reference map, across all species
Oxygen; CO2; Ammonia; L-Glutamate; Formate; L-Glutamine; Nitrite; Carbamoyl phosphate; Hydroxylamine; Nitrate; HCO3-; Formamide; Nitric oxide; Nitrogen; Nitrile; Nitrous oxide; Cyanate; Carbamate; Hydrazine; Nitroalkane

This pathway is Nitrogen metabolism - Sulfolobales archaeon HS-7.
KEGG pathway sahs00910
Class: Metabolism > Energy metabolism

The biological process of the nitrogen cycle is a complex interplay among many microorganisms catalyzing different reactions, where nitrogen is found in various oxidation states ranging from +5 in nitrate to -3 in ammonia. The core nitrogen cycle involves four reduction pathways and two oxidation pathways. Nitrogen fixation is the process of reducing atmospheric molecular nitrogen to ammonia, a biologically useful reduced form incorporated into amino acids and other vital compounds. The ability of fixing atmospheric nitrogen by the nitrogenase enzyme complex is present in restricted prokaryotes (diazotrophs). The other reduction pathways are assimilatory nitrate reduction and dissimilatory nitrate reduction both for conversion to ammonia, and denitrification. Denitrification is a respiration in which nitrate or nitrite is reduced as a terminal electron acceptor under low oxygen or anoxic conditions, producing gaseous nitrogen compounds (N2, NO and N2O) to the atmosphere. The two oxidation pathways are nitrification and anaerobic ammonium oxidation (anammox). Nitrification is the oxidation of ammonia (NH3) with oxygen into nitrite followed by the oxidation of nitrite into nitrate. The first step is performed by ammonia-oxidizing microorganisms (e.g., Nitrosomonas and Nitrosococcus) and the second step by nitrite-oxidizing microorganisms (e.g., Nitrobacter). Anammox is a biochemical process of oxidizing ammonium (NH4+) into dinitrogen gas (N2) using nitrite as an electron acceptor. It occurs in the anammoxosome, a membrane bound compartment inside the cytoplasm, of anammox bacteria (e.g., Planctomycetes).

## Related pathways
  Arginine biosynthesis; Alanine, aspartate and glutamate metabolism; Cyanoamino acid metabolism; Glyoxylate and dicarboxylate metabolism; Methane metabolism; Other carbon fixation pathways
